Pentose and glucuronate interconversions in Strongylocentrotus purpuratus
Subsystem of Path2Models BMID000000141635, a genome-scale metabolic model of Strongylocentrotus purpuratus. It holds 14 reactions and 21 genes.
The model assigns no subsystems; reactions are grouped by the KEGG pathway of their KEGG reaction, so a group may be only a fragment of its pathway. Arrows are two-way because the pipeline did not curate directions.

1. D-Ribulose-5-phosphate 3-epimerase, EC 5.1.3.1
   D-xylulose 5-phosphate(2-) <=> D-ribulose 5-phosphate(2-)  (intracellular)
   Genes: LOC588015

2. beta-D-glucuronoside glucuronosohydrolase, EC 3.2.1.31
   acceptor beta-D-glucuronoside + H2O <=> D-glucopyranuronate + a primary alcohol  (intracellular)
   Genes: gusb or gusb

3. UDPglucuronate beta-D-glucuronosyltransferase (acceptor-unspecific), EC 2.4.1.17
   acceptor beta-D-glucuronoside + UDP <=> a primary alcohol + UDP-alpha-D-glucuronate(3-)  (intracellular)
   Genes: LOC578573 or LOC578628 or LOC592078 or LOC592958 or LOC593427 or LOC764059

4. UDP-glucose:NAD+ 6-oxidoreductase, EC 1.1.1.22
   H2O + UDP-D-glucose(2-) + 2 NAD(+) <=> 3 H(+) + 2 NADH(2-) + UDP-alpha-D-glucuronate(3-)  (intracellular)
   Genes: ugdh

5. L-Arabitol:NAD+ 1-oxidoreductase, EC 1.1.1.21
   H(+) + NADH(2-) + L-arabinopyranose <=> NAD(+) + L-arabinitol  (intracellular)
   Genes: LOC576680 or LOC589385

6. L-Arabitol:NADP+ 1-oxidoreductase, EC 1.1.1.21
   H(+) + L-arabinopyranose + NADPH <=> NADP(+) + L-arabinitol  (intracellular)
   Genes: LOC576680 or LOC589385

7. Xylitol:NADP+ 4-oxidoreductase (L-xylulose-forming), EC 1.1.1.10
   H(+) + NADPH + L-Xylulose <=> NADP(+) + xylitol  (intracellular)
   Genes: LOC591319 or LOC591319

8. xylitol:NADP+ oxidoreductase, EC 1.1.1.21, 1.1.1.307
   H(+) + D-xylose + NADPH <=> NADP(+) + xylitol  (intracellular)
   Genes: LOC576680 or LOC589385

9. D-xylose:NADP+ 1-oxidoreductase, EC 1.1.1.179, 1.1.1.47, 1.3.1.20
   H(+) + D-xylono-1,5-lactone + NADPH <=> D-xylose + NADP(+)  (intracellular)
   Genes: LOC581125

10. 2,5-dioxopentanoate:NADP+ 5-oxidoreductase, EC 1.2.1.-, 1.2.1.26, 1.2.1.3
   H2O + NADP(+) + 2,5-dioxopentanoate <=> 2 H(+) + 2-oxoglutarate + NADPH  (intracellular)
   Genes: 577648 or LOC581706 or LOC581754 or LOC754455

11. D-xylose aldose-ketose-isomerase, EC 5.3.1.5
   D-xylose <=> D-Xylulose  (intracellular)
   Genes: LOC590215

12. ATP:D-xylulose 5-phosphotransferase, EC 2.7.1.17
   H(+) + D-xylulose 5-phosphate(2-) + ADP <=> ATP + D-Xylulose  (intracellular)
   Genes: xylb

13. L-Gulonate:NAD+ 3-oxidoreductase, EC 1.1.1.45
   L-gulonate + NAD(+) <=> H(+) + NADH(2-) + 3-dehydro-L-gulonate  (intracellular)
   Genes: LOC589657

14. UTP:alpha-D-glucose-1-phosphate uridylyltransferase, EC 2.7.7.9
   H(+) + diphosphate(3-) + UDP-D-glucose(2-) <=> H(+) + UTP (3-) + alpha-D-glucose 1-phosphate(2-)  (intracellular)
   Genes: ugp2